Organism: Ornithinibacillus caprae. Proteins placed by automatic annotation (unreviewed entries).

Sub-pathway: 5-aminolevulinate from L-glutamyl-tRNA(Glu)
Step 1 of 2: glutamyl-tRNA reductase (EC 1.2.1.70). Genes: hemA (GMD78_00890, A0A6N8FFY4)
  (S)-4-amino-5-oxopentanoate + tRNA(Glu) + NADP(+) = L-glutamyl-tRNA(Glu) + NADPH + H(+) [RHEA:12344]
Step 2 of 2: glutamate-1-semialdehyde 2,1-aminomutase (EC 5.4.3.8). Genes: hemL (GMD78_00915, A0A6N8FBD0), hemL (GMD78_07960, A0A6N8FGI2)
  (S)-4-amino-5-oxopentanoate = 5-aminolevulinate [RHEA:14265]

Sub-pathway: coproporphyrinogen-III from 5-aminolevulinate
Step 1 of 4: porphobilinogen synthase (EC 4.2.1.24). Genes: hemB (GMD78_00910, A0A6N8FCR6)
  2 5-aminolevulinate = porphobilinogen + 2 H2O + H(+) [RHEA:24064]
Step 3 of 4: uroporphyrinogen-III synthase (EC 4.2.1.75). Genes: GMD78_00905 (A0A6N8FBN4)
  hydroxymethylbilane = uroporphyrinogen III + H2O [RHEA:18965]
Step 4 of 4: uroporphyrinogen decarboxylase (EC 4.1.1.37). Genes: hemE (GMD78_17135, A0A6N8FQ70)
  uroporphyrinogen III + 4 H(+) = coproporphyrinogen III + 4 CO2 [RHEA:19865]

Pathway: protoporphyrin-IX biosynthesis (porphyrin-containing compound metabolism) in Ornithinibacillus caprae.
